UMP biosynthesis via salvage pathway in Vigna unguiculata

Class: Pyrimidine metabolism. Proteins placed by automatic annotation (unreviewed entries).

Sub-pathway: UMP from uridine
Step 1 of 1: uridine/cytidine kinase (EC 2.7.1.48). Genes: DEO72_LG2g1481 (A0A4D6KY46), DEO72_LG6g2097 (A0A4D6M8V2), DEO72_LG7g3171 (A0A4D6MME9)
  uridine + ATP = UMP + ADP + H(+) [RHEA:16825]
  cytidine + ATP = CMP + ADP + H(+) [RHEA:24674]
Step 1 of 1: uridine/cytidine kinase (EC 2.7.1.48). Genes: DEO72_LG1g1746 (A0A4D6KJJ8), DEO72_LG5g1471 (A0A4D6LZI7)
  cytidine + ATP = CMP + ADP + H(+) [RHEA:24674]
  uridine + ATP = UMP + ADP + H(+) [RHEA:16825]
